# Cationic antimicrobial peptide (CAMP) resistance - Desulfosarcina ovata subsp. sediminis
KEGG pathway dov01503
Organism: Desulfosarcina ovata subsp. sediminis (Prokaryotes > Bacteria > Thermodesulfobacteriota > Desulfosarcina)
The steps and any description are KEGG's general ones. This genome's genes are matched to them by orthology.
Class: Human Diseases > Drug resistance: antimicrobial

Cationic antimicrobial peptides (CAMPs) play an important role in host defense against microbial infection and are key components of the innate immune response. These are found among all classes of life ranging from prokaryotes to humans. In addition to the natural peptides, thousands of synthetic variants have been produced. CAMPs weaken the integrity of the bacterial inner and outer membranes and subsequently kill bacterial cells. On the other hand, bacteria have developed a number of mechanisms against CAMPs. These resistance mechanisms include decreased affinity to CAMPs by substitution of anionic cell surface constituents with cationic molecules; biosynthesis and crosslinking of cell envelope components; external trapping mechanisms that bind or neutralize the CAMPs by direct secretion of proteins, or the release of CAMPs binding molecules from the host cell surface; membrane efflux pumps; and production of peptidases.

## Interactions and regulation (reference wiring, genes placed by orthology)
- acrA group (acrA, czcB2, DSCO28_14970 [acrA], DSCO28_16210 [acrA], DSCO28_28450 [acrA], DSCO28_63100 [acrA], DSCO28_68840 [acrA], DSCO28_72720 [acrA]) binds DSCO28_05120 [acrB] group (DSCO28_05120 [acrB], DSCO28_14960 [acrB], DSCO28_16200 [acrB], DSCO28_21610 [acrB], DSCO28_28460 [acrB], DSCO28_63090 [acrB], DSCO28_68850 [acrB], DSCO28_72730 [acrB]).
- The complex of acrA group + DSCO28_05120 [acrB] group binds DSCO28_16190 [tolC] group (DSCO28_16190 [tolC], DSCO28_31410 [tolC], DSCO28_32550 [tolC], DSCO28_34480 [tolC], DSCO28_38290 [tolC], DSCO28_48850 [tolC], DSCO28_48860 [tolC], DSCO28_52500 [tolC], DSCO28_60090 [tolC]).
- lpxA activates KDO2-lipid A.

## Genes
- DSCO28_02550: hypothetical protein [K01448; EC 3.5.1.28]
- DSCO28_30540: transpeptidase [K19236]
- DSCO28_49450: hypothetical protein [K04771; EC 3.4.21.107]
- DSCO28_51650: hypothetical protein [K04771; EC 3.4.21.107]
- degP (DSCO28_66550): peptidase [K04771; EC 3.4.21.107]
- DSCO28_11370: peptidyl-prolyl cis-trans isomerase [K03767; EC 5.2.1.8]
- acrA (DSCO28_05110): MexX family efflux pump subunit [K03585]
- DSCO28_14970: MexX family efflux pump subunit [K03585]
- DSCO28_16210: MexH family multidrug efflux RND transporter periplasmic adaptor subunit [K03585]
- DSCO28_21600: hemolysin secretion protein
- DSCO28_28450: RND transporter MFP subunit [K03585]
- czcB2 (DSCO28_60110): cation efflux system (czcB-like) [K03585]
- DSCO28_63100: MexX family efflux pump subunit [K03585]
- DSCO28_68840: RND transporter [K03585]
- DSCO28_72720: resistance-nodulation-cell division (RND) efflux membrane fusion protein [K03585]
- DSCO28_05120: multidrug efflux RND transporter permease subunit [K18138]
- DSCO28_14960: multidrug efflux RND transporter permease subunit [K18138]
- DSCO28_16200: multidrug transporter AcrB [K18138]
- DSCO28_21610: transporter [K18138]
- DSCO28_28460: hypothetical protein [K18138]
- DSCO28_60100: acriflavine resistance protein
- DSCO28_63090: multidrug efflux RND transporter permease subunit [K18138]
- DSCO28_68850: multidrug transporter AcrB [K18138]
- DSCO28_72730: multidrug ABC transporter [K18138]
- DSCO28_16190: transporter [K12340]
- DSCO28_31410: hypothetical protein [K12340]
- DSCO28_32550: transporter [K12340]
- DSCO28_34480: hypothetical protein [K12340]
- DSCO28_38290: hypothetical protein [K12340]
- DSCO28_48850: protein CyaE [K12340]
- DSCO28_48860: multidrug transporter [K12340]
- DSCO28_52500: transporter [K12340]
- DSCO28_60090: hypothetical protein [K12340]
- lpxA (DSCO28_19530): acyl-[acyl-carrier-protein]--UDP-N-acetylglucosam ine O-acyltransferase [K00677; EC 2.3.1.129]
